Path2Models BMID000000141179: Pantothenate and CoA biosynthesis
Organism: Cryptosporidium parvum (strain Iowa II)
6 reactions and 4 genes.
The model assigns no subsystems; reactions are grouped by the KEGG pathway of their KEGG reaction, so a group may be only a fragment of its pathway. Arrows are two-way because the pipeline did not curate directions.

1. CoA:apo-[acyl-carrier-protein] pantetheinephosphotransferase, EC 2.7.8.-, 2.7.8.7
   CoA + apo-[acyl-carrier protein] <-> adenosine 3',5'-bisphosphate + holo-[acyl-carrier protein]  (intracellular)
   Genes: cgd8_4740

2. (R)-4'-Phosphopantothenate:L-cysteine ligase, EC 6.3.2.5
   (R)-4'-phosphopantothenate + L-cysteine zwitterion + CTP(3-) <-> H(+) + diphosphate(3-) + CMP + N-[(R)-4-phosphonatopantothenoyl]-L-cysteinate  (intracellular)
   Genes: MetaCyc_CGD4_2250_MONOMER

3. N-[(R)-4'-Phosphopantothenoyl]-L-cysteine carboxy-lyase, EC 4.1.1.36
   H(+) + N-[(R)-4-phosphonatopantothenoyl]-L-cysteinate <-> CO(2) + D-pantetheine 4'-phosphate  (intracellular)
   Genes: cgd3_870

4. ATP:pantetheine-4'-phosphate adenylyltransferase, EC 2.7.7.3
   H(+) + ATP + D-pantetheine 4'-phosphate <-> diphosphate(3-) + 3'-dephospho-CoA(2-)  (intracellular)

5. ATP:dephospho-CoA 3'-phosphotransferase, EC 2.7.1.24
   H(+) + CoA + ADP <-> ATP + 3'-dephospho-CoA(2-)  (intracellular)

6. ATP:pantothenate 4'-phosphotransferase, EC 2.7.1.33
   H(+) + (R)-4'-phosphopantothenate + ADP <-> ATP + (R)-pantothenate  (intracellular)
   Genes: MetaCyc_CGD7_4950_MONOMER

Genes: cgd3_870, cgd8_4740, MetaCyc_CGD4_2250_MONOMER, MetaCyc_CGD7_4950_MONOMER